Organism: Cenchrus purpureus
Source: MapMan bin assignment (PLAZA 5.0)

Complex (11):
GWHGAORA060211, GWHGAORA024782, GWHGAORA052393, GWHGAORA018157, GWHGAORA051980, GWHGAORA051347, GWHGAORA060201, GWHGAORA018645, GWHGAORA057535, GWHGAORA060204, GWHGAORA019295

E3 ubiquitin ligase (2):
GWHGAORA018453, GWHGAORA052161

MapMan bin: RNA processing > RNA modification > mRNA methylation > adenosine N6-methylation
Identifier: 16.5.8.1
Parent bin: RNA processing > RNA modification > mRNA methylation
Child terms with annotated genes: RNA processing > RNA modification > mRNA methylation > adenosine N6-methylation > adenosine N6-methyltransferase complex (11); RNA processing > RNA modification > mRNA methylation > adenosine N6-methylation > E3 ubiquitin ligase (HAKAI) (2)
